unsaturated, even numbered fatty acid β-oxidation

Organism: Hordeum vulgare subsp. vulgare
Source: BarleyCyc enzyme list, placed on PMN pathways by enzyme name (computationally predicted pathway/genome database)

Reactions in order:
1. a 2,3,4-saturated (3R)-3-hydroxyacyl-CoA <=> a 2,3,4-saturated (3S)-3-hydroxyacyl-CoA (EC 5.1.2.3; OHBUTYRYL-COA-EPIM-RXN)
   no enzyme is linked to this step in the database
2. a 2,3,4-saturated (3R)-3-hydroxyacyl-CoA => a (2E)-2-enoyl-CoA + H2O (EC 4.2.1.119; RXN-7699)
   enzyme: D-specific enoyl-CoA hydratase, encoded by HORVU.MOREX.r3.5HG0502000, HORVU.MOREX.r3.1HG0079040, HORVU.MOREX.r3.1HG0082910, HORVU.MOREX.r3.6HG0619740
3. a (2E,4Z)-2,4-dienoyl-CoA + NADPH + H+ => a (3E)-3-enoyl-CoA + NADP+ (EC 1.3.1.124; RXN-7835)
   enzyme: 2,4-dienoyl-CoA reductase, encoded by HORVU.MOREX.r3.2HG0190710
4. a (3E)-3-enoyl-CoA <=> a (2E)-2-enoyl-CoA (EC 5.3.3.8; RXN-7836)
   enzyme: enoyl-CoA isomerase, encoded by HORVU.MOREX.r3.1HG0023680, HORVU.MOREX.r3.1HG0029470, HORVU.MOREX.r3.2HG0163390, HORVU.MOREX.r3.6HG0563110, HORVU.MOREX.r3.1HG0082250, HORVU.MOREX.r3.1HG0060700, HORVU.MOREX.r3.3HG0243160, HORVU.MOREX.r3.3HG0243170, HORVU.MOREX.r3.3HG0231090, HORVU.MOREX.r3.3HG0232840
5. a (2E)-2-enoyl-CoA + H2O <=> a 2,3,4-saturated (3S)-3-hydroxyacyl-CoA (EC 4.2.1.17; ENOYL-COA-HYDRAT-RXN)
   enzyme: enoyl-CoA hydratase, encoded by HORVU.MOREX.r3.1HG0023680, HORVU.MOREX.r3.1HG0029470, HORVU.MOREX.r3.2HG0163390, HORVU.MOREX.r3.6HG0563110, HORVU.MOREX.r3.1HG0060700, HORVU.MOREX.r3.3HG0231090, HORVU.MOREX.r3.3HG0232840
   follows step 2

Genes (15): HORVU.MOREX.r3.5HG0502000, HORVU.MOREX.r3.1HG0079040, HORVU.MOREX.r3.1HG0082910, HORVU.MOREX.r3.6HG0619740, HORVU.MOREX.r3.2HG0190710, HORVU.MOREX.r3.1HG0023680, HORVU.MOREX.r3.1HG0029470, HORVU.MOREX.r3.2HG0163390, HORVU.MOREX.r3.6HG0563110, HORVU.MOREX.r3.1HG0082250, HORVU.MOREX.r3.1HG0060700, HORVU.MOREX.r3.3HG0243160, HORVU.MOREX.r3.3HG0243170, HORVU.MOREX.r3.3HG0231090, HORVU.MOREX.r3.3HG0232840

Identifier: PWY-5138
Synonyms: fatty acid β-oxidation IV (unsaturated, even number)
Pathway class: Fatty Acid Degradation
Evidence in the reference record: computational

Summary (from the reference record of this pathway):
Some of the most prevalent fatty acids in lipid storage tissues, such as linoleate and α-linolenate, contain cis-double bonds on even-numbered carbons. When such fatty acids are processed by the first enzyme of the core β-oxidation pathway, short-chain acyl-CoA oxidase (see fatty acid β-oxidation II (peroxisome)), they are converted into a (2E,4Z)-2,4-dienoyl-CoA. This intermediate cannot proceed directly through the core β-oxidation pathway, and must be processed via either of two alternative routes. In the first route a (2E,4Z)-2,4-dienoyl-CoA enters the so called reductase/isomerase pathway, which involves the enzymes 2,4-dienoyl-CoA reductase and delta-3, delta2-enoyl-CoA isomerase. In this route the dienoyl-CoA is converted to a (2E)-2-enoyl-CoA, which can be processed further by the core β-oxidation pathway. Alternatively, a (2E,4Z)-2,4-dienoyl-CoA can be converted to a (2Z)-2-enoyl-CoA through one more cycle of core beta-oxidation pathway. A cis-2-enoyl-CoA cannot be completely degraded via the core β-oxidation pathway since its hydratation yields a 2,3,4-saturated (3R)-3-hydroxyacyl-CoA which is not a substrate for ENZRXN-12592. Thus, the D-3-hydroxyacyl-CoA enters the so called epimerase pathway that involves converting a 2,3,4-saturated (3R)-3-hydroxyacyl-CoA to a 2,3,4-saturated (3S)-3-hydroxyacyl-CoA by ENZRXN-12606. Alternatively, this conversion can be performed by two stereo-specific enoyl-CoA hydratases. The L-3-hydroxyacyl-CoA then returns to the core β-oxidation pathway for complete degradation. The ENZRXN-12609 and ENZRXN-12606 activities, together with two enzyme activities also found in the core β-oxidation pathway, namely ENZRXN-12601 (2-enoyl-CoA hydratase I) and ENZRXN-12592, are attributed to a single multifunctional protein (MFP). Studies in Cucumis sativus cotyledon suggested the epimerase pathway is much more effective than the reductase/isomerase pathway [PMID 1879422], whereas studies in Arabidopsis thaliana indicated that both pathways have a similar contribution [PMID 11080293].
